D-erythroascorbate biosynthesis in Parasitella parasitica

Class: Cofactor biosynthesis. Proteins placed by automatic annotation (unreviewed entries).

Sub-pathway: dehydro-D-arabinono-1,4-lactone from D-arabinose
Step 2 of 2: D-arabinono-1,4-lactone oxidase (EC 1.1.3.37). Genes: PARPA_03129.1 scaffold 6726 (A0A0B7N248)
  D-arabinono-1,4-lactone + O2 = dehydro-D-arabinono-1,4-lactone + H2O2 + H(+) [RHEA:23756]
